C5-Branched dibasic acid metabolism - Geobacter pickeringii
KEGG pathway gpi00660
Organism: Geobacter pickeringii (Prokaryotes > Bacteria > Thermodesulfobacteriota > Geobacter)
Genes are placed on KEGG's reference pathway by orthology. The organism may not use every step.
Class: Metabolism > Carbohydrate metabolism

[Isoleucine biosynthesis, pyruvate => 2-oxobutanoate (module M00535, partly present)]
1) Pyruvate => (R)-2-Methylmalate. Reaction R07399. No gene is listed for this step.
2) (R)-2-Methylmalate <=> 2-Methylmaleate. (R)-2-Methylmalate <=> 2-Methylmaleate + H2O (R03896, EC 4.2.1.35). Catalysed by 3-isopropylmalate/(R)-2-methylmalate dehydratase large subunit: GPICK_06095; 3-isopropylmalate/(R)-2-methylmalate dehydratase small subunit: GPICK_06100.
3) 2-Methylmaleate <=> D-erythro-3-Methylmalate. 2-Methylmaleate + H2O <=> D-erythro-3-Methylmalate (R03898, EC 4.2.1.35). Catalysed by 3-isopropylmalate/(R)-2-methylmalate dehydratase large subunit: GPICK_06095; 3-isopropylmalate/(R)-2-methylmalate dehydratase small subunit: GPICK_06100.
4) D-erythro-3-Methylmalate <=> 2-Oxobutanoate. 2-Oxobutanoate + CO2 + NADH + H+ <=> D-erythro-3-Methylmalate + NAD+ (R00994, EC 1.1.1.85). Catalysed by 3-isopropylmalate dehydrogenase: GPICK_03190.

[Further reactions]
  Pyruvate => (S)-2-Acetolactate. (S)-2-Acetolactate + CO2 <=> 2 Pyruvate (R00226, EC 2.2.1.6). Catalysed by acetolactate synthase I/II/III large subunit: GPICK_06055; acetolactate synthase I/III small subunit: GPICK_06060.
  Itaconate <=> Itaconyl-CoA. ATP + Itaconate + CoA <=> ADP + Orthophosphate + Itaconyl-CoA (R02404, EC 6.2.1.5). Catalysed by succinyl-CoA synthetase alpha subunit: GPICK_05080, GPICK_09350; succinyl-CoA synthetase beta subunit: sucC (GPICK_05075), sucC (GPICK_09355).
